A KEGG organism pathway
Organism: Myxococcus faecalis (Prokaryotes > Bacteria > Myxococcota > Myxococcus)
Projected from a reference pathway through KEGG orthologs, so not all of it need apply to this organism.
Only part of this genome's gene assignments is listed here.

Genes:
  ppk1 (VZP55_10585): polyphosphate kinase [K00937; EC 2.7.4.1]
  pnp (VZP55_41170): polyribonucleotide nucleotidyltransferase [K00962; EC 2.7.7.8]
  pcnB (VZP55_38355): poly(A) polymerase [K00970; EC 2.7.7.19]
  eno (VZP55_27115): enolase 1/2/3 [K01689; EC 4.2.1.11]
  rho (VZP55_21355): transcription termination factor Rho [K03628]
  rho (VZP55_38680): transcription termination factor Rho [K03628]
  VZP55_23245: Hsp70 family protein [K04043]
  VZP55_30255: Hsp70 family protein [K04043]
  groL (VZP55_25195): chaperonin GroEL [K04077; EC 5.6.1.7]
  groL (VZP55_27400): chaperonin GroEL [K04077; EC 5.6.1.7]
  VZP55_32920: DEAD/DEAH box helicase [K05592; EC 5.6.2.7]
  VZP55_39675: DEAD/DEAH box helicase [K11927; EC 5.6.2.7]

This pathway is RNA degradation - Myxococcus faecalis.
KEGG pathway mfae03018
Class: Genetic Information Processing > Folding, sorting and degradation
